Gut microbiome atlas model msp_1405: Fatty acid biosynthesis
Organism: unclassified Lachnospiraceae (metagenomic species pangenome msp_1405)
25 reactions.
The model file names no subsystems; reactions are grouped by the subsystem or pathway that their identifiers have in BiGG, VMH, KEGG or MetaCyc, so a group may be only a fragment of its pathway.

reaction | equation | compartment | EC | gene rule | PMID
rxn00533: Acetyl-CoA:carbon-dioxide ligase (ADP-forming) | ATP + Acetyl-CoA + H2CO3 ⇌ ADP + Phosphate + H+ + Malonyl-CoA | cytosol | 6.4.1.2 | - | -
rxn05465: malonyl-ACP:[acyl-carrier-protein] transferase | Malonyl-CoA + ACP ⇌ CoA + Malonyl-acyl-carrierprotein- | cytosol | 2.3.1.0, 2.3.1.39, 2.3.1.85, 2.3.1.86 | - | -
rxn05343: Octanoyl-[acyl-carrier protein]:malonyl-[acyl-carrier-protein] | H+ + Octanoyl-ACP + Malonyl-acyl-carrierprotein- → CO2 + 3-oxodecanoyl-acp + ACP | cytosol | 2.3.1.41, 2.3.1.85, 2.3.1.86, 2.3.1.179, 2.3.1.180 | - | -
rxn05338: (3R)-3-Hydroxydecanoyl-[acyl-carrier-protein]:NADP+ oxidoreductase | NADPH + H+ + 3-oxodecanoyl-acp → NADP + (R)-3-Hydroxydecanoyl-[acyl-carrier protein] | cytosol | 1.1.1.100, 2.3.1.85, 2.3.1.86 | - | -
rxn05344: Tetradecanoyl-[acyl-carrier protein]:malonyl-[acyl-carrier-protein] | H+ + Myristoyl-ACP + Malonyl-acyl-carrierprotein- → CO2 + 3-oxohexadecanoyl-acp + ACP | cytosol | 2.3.1.41, 2.3.1.85, 2.3.1.86, 2.3.1.179, 2.3.1.180 | - | -
rxn05336: (3R)-3-Hydroxypalmitoyl-[acyl-carrier-protein]:NADP+ oxidoreductase | NADPH + H+ + 3-oxohexadecanoyl-acp → NADP + R-3-hydroxypalmitoyl-acyl-carrierprotein- | cytosol | 1.1.1.100, 2.3.1.85, 2.3.1.86 | - | -
rxn05345: dodecanoyl-[acyl-carrier-protein]:malonyl-[acyl-carrier-protein] | H+ + Dodecanoyl-ACP + Malonyl-acyl-carrierprotein- → CO2 + 3-oxotetradecanoyl-acp + ACP | cytosol | 2.3.1.41, 2.3.1.85, 2.3.1.86, 2.3.1.179, 2.3.1.180 | - | -
rxn05342: (3R)-3-Hydroxytetradecanoyl-[acyl-carrier-protein]:NADP+ | NADPH + H+ + 3-oxotetradecanoyl-acp → NADP + HMA | cytosol | 1.1.1.100, 2.3.1.85, 2.3.1.86 | - | -
rxn05346: butyryl-[acyl-carrier protein]:malonyl-[acyl-carrier-protein] | H+ + Butyryl-ACP + Malonyl-acyl-carrierprotein- → CO2 + 3-Oxohexanoyl-[acp] + ACP | cytosol | 2.3.1.41, 2.3.1.85, 2.3.1.86, 2.3.1.179, 2.3.1.180 | - | -
rxn05337: (3R)-3-Hydroxyhexanoyl-[acyl-carrier-protein]:NADP+ oxidoreductase | NADPH + H+ + 3-Oxohexanoyl-[acp] → NADP + D-3-Hydroxyhexanoyl-[acp] | cytosol | 1.1.1.100, 2.3.1.85, 2.3.1.86 | - | -
rxn05347: Acyl-[acyl-carrier-protein]:malonyl-[acyl-carrier-protein] | H+ + Malonyl-acyl-carrierprotein- + Acetyl-ACP → CO2 + Acetoacetyl-ACP + ACP | cytosol | 2.3.1.41, 2.3.1.85, 2.3.1.86, 2.3.1.179, 2.3.1.180 | - | -
rxn05339: (3R)-3-Hydroxybutanoyl-[acyl-carrier protein]:NADP+ oxidoreductase | NADP + (R)-3-Hydroxybutanoyl-[acyl-carrier protein] ⇌ NADPH + H+ + Acetoacetyl-ACP | cytosol | 1.1.1.100, 2.3.1.85, 2.3.1.86 | - | -
rxn05348: Decanoyl-[acyl-carrier protein]:malonyl-[acyl-carrier-protein] | H+ + Decanoyl-ACP + Malonyl-acyl-carrierprotein- → CO2 + 3-oxododecanoyl-acp + ACP | cytosol | 2.3.1.41, 2.3.1.85, 2.3.1.86, 2.3.1.179, 2.3.1.180 | - | -
rxn05340: (3R)-3-Hydroxydodecanoyl-[acyl-carrier-protein]:NADP+ oxidoreductase | NADPH + H+ + 3-oxododecanoyl-acp → NADP + D-3-Hydroxydodecanoyl-[acp] | cytosol | 1.1.1.100, 2.3.1.85, 2.3.1.86 | - | -
rxn05350: hexanoyl-[acyl-carrier protein]:malonyl-[acyl-carrier-protein] | H+ + Hexanoyl-ACP + Malonyl-acyl-carrierprotein- → CO2 + 3-oxooctanoyl-acp + ACP | cytosol | 2.3.1.41, 2.3.1.85, 2.3.1.86, 2.3.1.179, 2.3.1.180 | - | -
rxn05341: (3R)-3-Hydroxyoctanoyl-[acyl-carrier-protein]:NADP+ oxidoreductase | NADPH + H+ + 3-oxooctanoyl-acp → NADP + (R)-3-Hydroxyoctanoyl-[acyl-carrier protein] | cytosol | 1.1.1.100, 2.3.1.85, 2.3.1.86 | - | -
rxn05322: Butyryl-[acyl-carrier protein]:malonyl-CoA | NADH + H+ + But-2-enoyl-[acyl-carrier protein] → NAD + Butyryl-ACP | cytosol | 1.3.1.9, 2.3.1.86 | - | -
rxn05323: Tetradecanoyl-[acyl-carrier protein]:malonyl-CoA | NADH + H+ + (2E)-Tetradecenoyl-[acp] → NAD + Myristoyl-ACP | cytosol | 1.3.1.9, 2.3.1.86 | - | -
rxn05324: Dodecanoyl-[acyl-carrier protein]:malonyl-CoA | NADH + H+ + (2E)-Dodecenoyl-[acp] → NAD + Dodecanoyl-ACP | cytosol | 1.3.1.9, 2.3.1.86 | - | -
rxn05325: Octanoyl-[acyl-carrier protein]:malonyl-CoA | NADH + H+ + (2E)-Octenoyl-[acp] → NAD + Octanoyl-ACP | cytosol | 1.3.1.9, 2.3.1.86 | - | -
rxn05326: Hexanoyl-[acyl-carrier protein]:malonyl-CoA | NADH + H+ + (2E)-Hexenoyl-[acp] → NAD + Hexanoyl-ACP | cytosol | 1.3.1.9, 2.3.1.86 | - | -
rxn05327: Decanoyl-[acyl-carrier protein]:malonyl-CoA | NADH + H+ + (2E)-Decenoyl-[acp] → NAD + Decanoyl-ACP | cytosol | 1.3.1.9, 2.3.1.86 | - | -
rxn05328: Hexadecanoyl-[acyl-carrier protein]:malonyl-CoA | NADH + H+ + (2E)-Hexadecenoyl-[acp] → NAD + hexadecanoyl-acp | cytosol | 1.3.1.9, 2.3.1.86 | - | -
rxn07577: 3oxoacyl-acp reductase (c18:0) | NADPH + H+ + 3-Oxostearoyl-[acp] → NADP + 3-Hydroxystearoyl-[acp] | cytosol | 1.1.1.100 | - | -
rxn07579 | NADH + H+ + (2E)-Octadecenoyl-[acp] → NAD + Stearoyl-[acyl-carrier protein] | cytosol | 1.3.1.- | - | -